Organism: Eragrostis tef

Inferred computationally, by protein orthology, from the curated rice pathway; names of forms and residue numbers follow that pathway's proteins.

Steps (the source gives no order; links and order are inferred where one step's product is used by another):

Step 1. GID1 binds GA4
Inputs: GA4 [cytosol] + Et_9A_061112 [cytosol]
Outputs: GA-GID1 complex [nucleoplasm]
Where:
  GA4 = gibberellin A4
  GA-GID1 complex = complex of GA4, Et_9A_061112
Followed by: step 3, step 2

Step 2. Transport of GA-GID1 complex to nucleus
Inputs: GA-GID1 complex
Outputs: GA-GID1 complex
Takes place in: nucleoplasm
Followed by: step 3

Step 3. GA-GID1 complex binds SLR1/DELLA like
Inputs: GA-GID1 complex + Homologues of SLR1
Outputs: GID1-GA-DELLA complex
Takes place in: nucleoplasm
Where:
  Homologues of SLR1 = any of Et_4B_036415, Et_4A_032214
  GID1-GA-DELLA complex = complex of GA-GID1 complex, Homologues of SLR1

Step 4. GID1-GA-DELLA/SLR1/GID2 polyubiquitination and degradation
Inputs: GID1-GA-DELLA/SLR1/ GID2 [nucleoplasm]
Outputs: polyubquitination and proteosomal degradation of DELLA/SLR1
Where:
  GID1-GA-DELLA/SLR1/ GID2 = complex of GID1-GA-DELLA complex, Ghost homologue of GID 2 (LOC_Os02g36974)

Step 5. IDD-like-regulated transcription
Inputs: IDD like
Outputs: IDD induced transcription
Takes place in: nucleoplasm
Positive regulators: Homologues of SLR1
Where:
  IDD like = any of Homologues of IDD like (LOC_Os01g09850), Homologues of IDD like (LOC_Os01g14010), Homologues of IDD like (LOC_Os01g39110), Et_7B_054941, Et_2A_016182, Homologues of IDD like (LOC_Os08g44050), Et_2B_019921
  Homologues of IDD like (LOC_Os01g09850) = any of Et_3A_027374, Et_3B_030898
  Homologues of IDD like (LOC_Os01g14010) = any of Et_3B_031442, Et_3A_026590
  Homologues of IDD like (LOC_Os01g39110) = any of Et_3B_028592, Et_3A_024167
  Homologues of IDD like (LOC_Os08g44050) = any of Et_8A_057441, Et_8B_060097

Step 6. JAZ induced repression of Jasmonic acid responsive transcription
Inputs: JAZ1 like [nucleoplasm]
Outputs: JAZ induced repression of Jasmonic acid responsive transcription
Where:
  JAZ1 like = any of Homologues of JAZ1 like (LOC_Os03g28940), Homologues of JAZ1 like (LOC_Os07g42370), Homologues of JAZ1 like (LOC_Os09g26780)
  Homologues of JAZ1 like (LOC_Os03g28940) = any of Et_4B_037026, Et_4A_032825
  Homologues of JAZ1 like (LOC_Os07g42370) = any of Et_5A_041927, Et_5B_044592
  Homologues of JAZ1 like (LOC_Os09g26780) = any of Et_2A_016226, Et_2B_022359

Step 7. PIF-like-regulated transcription
Inputs: PIF4 like
Outputs: PIF regulated transcription
Takes place in: nucleoplasm
Where:
  PIF4 like = any of Homologues of PIF like (LOC_Os12g41650), Homologues of PIF like (LOC_Os07g05010), Homologues of PIF like (LOC_Os03g56950)
  Homologues of PIF like (LOC_Os12g41650) = any of Et_10A_002147, Et_10B_003477
  Homologues of PIF like (LOC_Os07g05010) = any of Et_5B_044179, Et_5A_041508
  Homologues of PIF like (LOC_Os03g56950) = any of Et_4B_039685, Et_4A_033964

Step 8. BZR/BES-regulated transcription
Inputs: BZR/BES
Outputs: BZR regulated transcription
Takes place in: nucleoplasm
Negative regulators: Homologues of SLR1
Where:
  BZR/BES = any of Homologues of BES like (LOC_Os07g39220), Homologues of BZR1 (LOC_Os01g10610), Homologues of BZR1 (LOC_Os02g13900)
  Homologues of BES like (LOC_Os07g39220) = any of Et_5A_042081, Et_5B_045609
  Homologues of BZR1 (LOC_Os01g10610) = any of Et_3A_024004, Et_3B_028680
  Homologues of BZR1 (LOC_Os02g13900) = any of Et_2B_022638, Et_2A_018575

Participating genes (32): Et_10A_002147, Et_10B_003477, Et_2A_016182, Et_2A_016226, Et_2A_018575, Et_2B_019921, Et_2B_022359, Et_2B_022638, Et_3A_024004, Et_3A_024167, Et_3A_026590, Et_3A_027374, Et_3B_028592, Et_3B_028680, Et_3B_030898, Et_3B_031442, Et_4A_032214, Et_4A_032825, Et_4A_033964, Et_4B_036415, Et_4B_037026, Et_4B_039685, Et_5A_041508, Et_5A_041927, Et_5A_042081, Et_5B_044179, Et_5B_044592, Et_5B_045609, Et_7B_054941, Et_8A_057441, Et_8B_060097, Et_9A_061112

Pathway: Gibberellin signaling
Plant Reactome R-ETE-5679411; GO: gibberellin mediated signaling pathway (GO:0010476)

Parent pathway: Hormone signaling, transport, and metabolism